EMBL GEMs Thermoactinomyces daqus H 18: Amino acids and related molecules
Organism: Thermoactinomyces daqus H 18
25 reactions and 20 genes.
The model file names no subsystems; reactions are grouped by the subsystem or pathway that their identifiers have in BiGG, VMH, KEGG or MetaCyc, so a group may be only a fragment of its pathway.

- N2-Acetyl-L-ornithine + H2O → Acetate + L Ornithine in the cytosol. Acetylornithine deacetylase (EC 3.5.1.14, 3.5.1.16), no gene assigned.
- H2O + N6 Acetyl LL 2 6 diaminopimelate ⇌ LL-2,6-Diaminoheptanedioate + Acetate in the cytosol. N6 acetyl LL 2 6 diaminoheptanedioate amidohydrolase, encoded by WP_033099549.1.
- Carbamoyl phosphate + L Ornithine ⇌ L-Citrulline + H+ + Phosphate in the cytosol. Ornithine carbamoyltransferase (EC 2.1.3.3), encoded by WP_033100342.1.
- 2-Oxoglutarate + L Ornithine → L-Glutamate + L-Glutamate 5-semialdehyde in the cytosol. Ornithine transaminase (EC 2.6.1.13), encoded by WP_033101768.1.
- L-Glutamate + N Acetyl L 2 amino 6 oxopimelate → 2-Oxoglutarate + N6 Acetyl LL 2 6 diaminopimelate in the cytosol. Acetyl L L diaminopimelate aminotransferase, no gene assigned.
- L-Glutamate + 3-(Imidazol-4-yl)-2-oxopropyl phosphate → 2-Oxoglutarate + H+ + L-Histidinol phosphate in the cytosol. Histidinol phosphate transaminase (EC 2.6.1.9), encoded by WP_033099833.1.
- N2-Acetyl-L-ornithine + L-Glutamate ⇌ N-Acetyl-L-glutamate + L Ornithine in the cytosol. Ornithine transacetylase (EC 2.3.1.35), encoded by WP_033100537.1.
- Acetyl-CoA + H2O + 2,3,4,5-Tetrahydrodipicolinate → CoA + N Acetyl L 2 amino 6 oxopimelate in the cytosol. Tetrahydrodipicolinate acetyltransferase (EC 2.3.1.-, 2.3.1.89), encoded by WP_033099547.1.
- L-Arginine + H2O → Urea + L Ornithine in the cytosol. Arginase (EC 3.5.3.1), encoded by WP_033101993.1.
- (R)-2,3-Dihydroxy-3-methylpentanoate → H2O + R 2 Oxo 3 methylpentanoate in the cytosol. Dihydroxy acid dehydratase  2 3 dihydroxy 3 methylpentanoate, encoded by WP_033101140.1.
- H2O + L-Isoleucine + NAD+ ⇌ H+ + NADH + Ammonium + R 2 Oxo 3 methylpentanoate in the cytosol. Isoleucine dehydrogenase (EC 1.4.1.20, 1.4.1.9), encoded by WP_033101914.1.
- 2,3-diketo-5-methylthio-1-phosphopentane ⇌ H+ + 2 hydroxy 3 keto 5 methylthiopentenyl 1 phosphate in the cytosol. 2 3 diketo 5 methylthiopentyl 1 phosphate enolase (EC 3.1.3.77, 5.3.2.5), encoded by WP_033101783.1.
- H2O + 2 hydroxy 3 keto 5 methylthiopentenyl 1 phosphate → H+ + Phosphate + 1 2 dihydroxy 3 keto 5 methylthiopentene in the cytosol. 2 hydroxy 3 keto 5 methylthiopentenyl 1 phosphate phophatase, encoded by WP_033101782.1.
- L-Glutamine + 5-[(5-phospho-1-deoxyribulos-1-ylamino)methylideneamino]-1-(5-phosphoribosyl)imidazole-4-carboxamide → 5-Amino-1-(5-Phospho-D-ribosyl)imidazole-4-carboxamide + D-erythro-1-(Imidazol-4-yl)glycerol 3-phosphate + L-Glutamate + 2 H+ in the cytosol. Imidazole glycerol 3 phosphate synthase (EC 2.4.2.-, 4.1.3.-, 4.3.2.), encoded by WP_033099835.1.
- D-erythro-1-(Imidazol-4-yl)glycerol 3-phosphate + H+ → H2O + 3-(Imidazol-4-yl)-2-oxopropyl phosphate in the cytosol. Imidazoleglycerol phosphate dehydratase (EC 4.2.1.19), encoded by WP_052153982.1.
- H2O + 4-Imidazolone-5-propanoate → N-Formimidoyl-L-glutamate in the cytosol. Imidazolonepropionase (EC 3.5.2, 3.5.2.7), encoded by WP_033100124.1.
- H2O + N-Formimidoyl-L-glutamate → L-Glutamate + Formamide in the cytosol. Formimidoylglutamase (EC 3.5.3.8), encoded by WP_052154036.1.
- CoA + NAD+ + S Methylmalonate semialdehyde → CO2 + NADH + Propanoyl-CoA in the cytosol. Methylmalonate semialdehyde dehydrogenase  acylating, no gene assigned.
- H+ + H2O + 1-(5-Phosphoribosyl)-AMP → 1-(5-Phosphoribosyl)-5-[(5-phosphoribosylamino)methylideneamino]imidazole-4-carboxamide in the cytosol. Phosphoribosyl AMP cyclohydrolase (EC 3.5.4.19), encoded by WP_033099836.1.
- H2O + S-Ribosyl-L-homocysteine → L-Homocysteine + D-Ribose in the cytosol. 5 deoxyribos 5 ylhomocysteinase (EC 4.4.1.21), no gene assigned.
- O-Succinyl-L-homoserine + Methanethiol → H+ + L-Methionine + Succinate in the cytosol. O succinylhomoserine lyase  methanethiol (EC 4.2.99.9), encoded by WP_033101767.1.
- Hydrogen peroxide + L-Methionine → H2O + L methionine R oxide in the cytosol. L methionine R oxide  H2O2, encoded by WP_081944046.1.
- Reduced thioredoxin + L methionine R oxide → H2O + L-Methionine + Oxidized thioredoxin in the cytosol. L methionine R oxide reductase  trdrd, encoded by WP_081944046.1.
- L-Cysteine + H2O → H+ + Hydrogen sulfide + Ammonium + Pyruvate in the cytosol. Tryptophanase  L cysteine (EC 4.4.1.1, 4.4.1.28, 4.4.1.8), encoded by WP_033099470.1.
- L-Aspartate + 2-keto-4-methylthiobutyrate → L-Methionine + Oxaloacetate in the cytosol. 2 keto 4 methylthiobutyrate transamination, encoded by WP_033101784.1.